Organism: Marchantia polymorpha
Source: MapMan bin assignment (PLAZA 5.0)

Cytosolic pyrophosphatase (3):
Mapoly0065s0068, Mapoly0135s0038, Mapoly0029s0027

Plastidial pyrophosphatase (1):
Mapoly0008s0217

Proton-translocating pyrophosphatase (1):
Mapoly0041s0092

MapMan bin: Multi-process regulation > pyrophosphate homeostasis
Identifier: 27.6
Parent bin: Multi-process regulation
Child terms with annotated genes: Multi-process regulation > pyrophosphate homeostasis > cytosolic pyrophosphatase (3); Multi-process regulation > pyrophosphate homeostasis > plastidial pyrophosphatase (1); Multi-process regulation > pyrophosphate homeostasis > proton-translocating pyrophosphatase (VHP1) (1)
